Transport in Bacillus mesonae FJAT 13985
Subsystem of EMBL GEMs Bacillus mesonae FJAT 13985, a genome-scale metabolic model of Bacillus mesonae FJAT 13985. It holds 112 reactions and 143 genes.
The model file names no subsystems; reactions are grouped by the subsystem or pathway that their identifiers have in BiGG, VMH, KEGG or MetaCyc, so a group may be only a fragment of its pathway.

- H+ [extracellular space] + 2-Phosphoglycolate [extracellular space] ⇌ 2-Phosphoglycolate [cytosol] + H+ [cytosol]. 2 Phosphoglycolate transport inout via proton symport, no gene assigned.
- 3'-AMP [extracellular space] + H+ [extracellular space] ⇌ H+ [cytosol] + 3'-AMP [cytosol]. 3  AMP transport inout via proton symport, no gene assigned.
- 3'-cmp [extracellular space] + H+ [extracellular space] ⇌ H+ [cytosol] + 3'-cmp [cytosol]. 3  CMP transport in via proton symport, no gene assigned.
- 3'-GMP [extracellular space] + H+ [extracellular space] ⇌ H+ [cytosol] + 3'-GMP [cytosol]. Guanosine 3  phsophate transport inout via proton symport, no gene assigned.
- 3'-UMP [extracellular space] + H+ [extracellular space] ⇌ H+ [cytosol] + 3'-UMP [cytosol]. 3  UMP transport in via proton symport, no gene assigned.
- 5-Methylthio-D-ribose [extracellular space] + H+ [extracellular space] ⇌ 5-Methylthio-D-ribose [cytosol] + H+ [cytosol]. 5 Methylthio D ribose transport inout via proton symport, no gene assigned.
- L Arabinitol [extracellular space] ⇌ L Arabinitol [cytosol]. L arabinitol transport via passive diffusion, no gene assigned.
- Phosphoenolpyruvate [cytosol] + N-Acetyl-D-glucosamine [extracellular space] → N-Acetyl-D-glucosamine 6-phosphate [cytosol] + Pyruvate [cytosol]. N-Acetyl-D-glucosamine transport via PEP:Pyr PTS, encoded by WP_066391254.1.
- ATP [cytosol] + H2O [cytosol] + R Acetoin [extracellular space] → ADP [cytosol] + H+ [cytosol] + Phosphate [cytosol] + R Acetoin [cytosol]. Acetoin transport via ABC system, no gene assigned.
- Adenosine [extracellular space] + H+ [extracellular space] → Adenosine [cytosol] + H+ [cytosol]. Adenosine transport in via proton symport, encoded by WP_066383409.1.
- Putrescine [cytosol] + Agmatine [periplasm] ⇌ Agmatine [cytosol] + Putrescine [periplasm]. Agmatine/putrescine antiporter (periplasm), encoded by WP_066385832.1 or WP_066386143.1 or WP_066386645.1.
- ATP [cytosol] + H2O [cytosol] + L-Alanine [extracellular space] → ADP [cytosol] + L-Alanine [cytosol] + H+ [cytosol] + Phosphate [cytosol]. L-alanine transport via ABC system, encoded by WP_066389732.1 and WP_066389733.1 and WP_066389735.1 and WP_066389743.1 and WP_066389746.1.
- ATP [cytosol] + H2O [cytosol] + L-Arabinose [extracellular space] → ADP [cytosol] + L-Arabinose [cytosol] + H+ [cytosol] + Phosphate [cytosol]. L-arabinose transport via ABC system (EC 3.6.3.17), encoded by WP_066391464.1 or (WP_066387912.1 and WP_066391464.1 and WP_084797866.1).
- L-Arabinose [extracellular space] + H+ [extracellular space] ⇌ L-Arabinose [cytosol] + H+ [cytosol]. L-arabinose transport via proton symport, encoded by WP_066393636.1.
- L-Aspartate [extracellular space] + H+ [extracellular space] ⇌ L-Aspartate [cytosol] + H+ [cytosol]. L aspartate reversible transport via proton symport, encoded by WP_066399128.1.
- Beta-Alanine [extracellular space] + H+ [extracellular space] → Beta-Alanine [cytosol] + H+ [cytosol]. Beta Alanine transport in via proton symport, encoded by WP_066392582.1.
- ATP [cytosol] + H2O [cytosol] + Butanesulfonate [extracellular space] → ADP [cytosol] + H+ [cytosol] + Phosphate [cytosol] + Butanesulfonate [cytosol]. Butanesulfonate transport via ABC system, encoded by WP_066383584.1 and WP_066383586.1 and WP_066401178.1.
- ATP [cytosol] + Cadmium [cytosol] + H2O [cytosol] → ADP [cytosol] + H+ [cytosol] + Phosphate [cytosol] + Cadmium [extracellular space]. Cadmium transport out via ABC system (EC 3.6.3.46), encoded by WP_066393630.1 or WP_084797987.1.
- Cadmium [cytosol] + H+ [extracellular space] + Potassium [extracellular space] → H+ [cytosol] + Potassium [cytosol] + Cadmium [extracellular space]. Cadminum transport out via antiport, encoded by WP_066387370.1.
- ATP [cytosol] + H2O [cytosol] + Choline [extracellular space] → ADP [cytosol] + Choline [cytosol] + H+ [cytosol] + Phosphate [cytosol]. Choline transport via ABC system, encoded by WP_066393666.1 and WP_066393673.1.
- H+ [cytosol] + 2 Chloride [extracellular space] ⇌ 2 Chloride [cytosol] + H+ [extracellular space]. Chloride transport via proton antiport (2:1) (periplasm), no gene assigned.
- ATP [cytosol] + H2O [cytosol] + Co2+ [extracellular space] → ADP [cytosol] + Co2+ [cytosol] + H+ [cytosol] + Phosphate [cytosol]. Cobalt transport via ABC system, encoded by (WP_066387950.1 and WP_066387952.1) or (WP_066390154.1 and WP_066390156.1 and WP_066390158.1).
- ATP [cytosol] + H2O [cytosol] + L-Carnitine [extracellular space] → ADP [cytosol] + L-Carnitine [cytosol] + H+ [cytosol] + Phosphate [cytosol]. L-carnitine transport via ABC system, encoded by WP_066393666.1 and WP_066393673.1.
- Cytosine [extracellular space] + H+ [extracellular space] → Cytosine [cytosol] + H+ [cytosol]. Cytosine transport in via proton symport, encoded by WP_066383409.1 or WP_066389804.1 or WP_066390659.1.
- ATP [cytosol] + Cu2+ [cytosol] + H2O [cytosol] → ADP [cytosol] + H+ [cytosol] + Phosphate [cytosol] + Cu2+ [extracellular space]. Copper export via ATPase (EC 3.6.3.4), encoded by WP_066385394.1.
- Cytidine [extracellular space] + H+ [extracellular space] → Cytidine [cytosol] + H+ [cytosol]. Cytidine transport in via proton symport, encoded by WP_066388550.1.
- H+ [extracellular space] + Diacetyl [cytosol] → H+ [cytosol] + Diacetyl [extracellular space]. Diacetyl transport out via proton antiport, no gene assigned.
- D-Alanine [extracellular space] + H+ [extracellular space] ⇌ D-Alanine [cytosol] + H+ [cytosol]. D-alanine transport via proton symport, encoded by WP_066383515.1 or WP_066386143.1 or WP_066386929.1 or WP_066391315.1 or WP_066397118.1.
- H+ [extracellular space] + Dextrin [extracellular space] → H+ [cytosol] + Dextrin [cytosol]. Dextrin transport in via proton symport, no gene assigned.
- ATP [cytosol] + H2O [cytosol] + Cys-Gly [extracellular space] → ADP [cytosol] + Cys-Gly [cytosol] + H+ [cytosol] + Phosphate [cytosol]. Dipeptide transport via ABC system  cgly, encoded by WP_066397071.1 and WP_066397072.1 and WP_066397081.1 and WP_066397089.1.
- H+ [extracellular space] + D-Serine [extracellular space] ⇌ H+ [cytosol] + D-Serine [cytosol]. D-serine transport via proton symport, encoded by WP_066383515.1 or WP_066386143.1 or WP_066386929.1.
- Ethanolamine [extracellular space] + H+ [extracellular space] → Ethanolamine [cytosol] + H+ [cytosol]. Ethanolamine transport inout via proton symport, encoded by WP_066383707.1.
- ATP [cytosol] + H2O [cytosol] + Fe2+ [extracellular space] → ADP [cytosol] + Fe2+ [cytosol] + H+ [cytosol] + Phosphate [cytosol]. Iron (II) transport via ABC system, encoded by WP_066385915.1 or WP_066389900.1 or WP_066394512.1 or (WP_066398130.1 and WP_066398139.1 and WP_066401152.1).
- Fe3+ [extracellular space] → Fe3+ [cytosol]. Ferric iron uptake, plasma membrane, encoded by WP_066393503.1 and WP_066400115.1 and WP_066401043.1.
- ATP [cytosol] + H2O [cytosol] + 2 Citrate [extracellular space] + Fe3+ [extracellular space] → ADP [cytosol] + 2 Citrate [cytosol] + Fe3+ [cytosol] + H+ [cytosol] + Phosphate [cytosol]. Iron  III  dicitrate transport via ABC system, encoded by WP_066391942.1 and WP_066391947.1 and WP_066391955.1.
- Fumarate [extracellular space] + H+ [extracellular space] ⇌ Fumarate [cytosol] + H+ [cytosol]. Fumarate reversible transport via symport, encoded by WP_066397491.1.
- H+ [extracellular space] + D Galactarate [extracellular space] → H+ [cytosol] + D Galactarate [cytosol]. Galactarate transport in via proton symport, encoded by WP_066388880.1.
- D-Galactose [extracellular space] + H+ [extracellular space] → D-Galactose [cytosol] + H+ [cytosol]. D galactose transport in via proton symport, encoded by WP_066393636.1.
- D-Galacturonate [extracellular space] + H+ [extracellular space] ⇌ D-Galacturonate [cytosol] + H+ [cytosol]. D-galacturonate transport via proton symport, reversible, encoded by WP_066399324.1.
- H+ [extracellular space] + D Gluconate [extracellular space] → H+ [cytosol] + D Gluconate [cytosol]. D gluconate transport via proton symport, encoded by WP_066391820.1.
- D-Gluconate [extracellular space] + H+ [extracellular space] ⇌ D-Gluconate [cytosol] + H+ [cytosol]. D-gluconate transport via proton symport, reversible, encoded by WP_066391820.1.
- Phosphoenolpyruvate [cytosol] + D-Glucose [extracellular space] → D-Glucose 6-phosphate [cytosol] + Pyruvate [cytosol]. D-glucose transport via PEP:Pyr PTS, encoded by WP_066391247.1 and WP_066395406.1 and WP_066401072.1.
- D-Glucuronate [extracellular space] + H+ [extracellular space] ⇌ D-Glucuronate [cytosol] + H+ [cytosol]. D-glucuronate transport via proton symport, reversible, encoded by WP_066399324.1.
- ATP [cytosol] + H2O [cytosol] + L-Glutamine [extracellular space] → ADP [cytosol] + L-Glutamine [cytosol] + H+ [cytosol] + Phosphate [cytosol]. L-glutamine transport via ABC system (EC 3.6.3.21), encoded by (WP_066386985.1 and WP_066386996.1 and WP_084798040.1) or (WP_066389854.1 and WP_066392813.1 and WP_066401158.1).
- ATP [cytosol] + H2O [cytosol] + L-Glutamate [extracellular space] → ADP [cytosol] + L-Glutamate [cytosol] + H+ [cytosol] + Phosphate [cytosol]. L-glutamate transport via ABC system (EC 3.6.3.21), encoded by WP_066393295.1 and WP_066393297.1.
- L-Glutamate [extracellular space] + H+ [extracellular space] ⇌ L-Glutamate [cytosol] + H+ [cytosol]. L glutamate transport via proton symport  reversible, encoded by WP_066388504.1 or WP_066392960.1 or WP_066399128.1.
- L-Glutamate [extracellular space] + Sodium [extracellular space] → L-Glutamate [cytosol] + Sodium [cytosol]. Na+/glutamate symport, encoded by WP_066391345.1 or WP_066392960.1.
- ATP [cytosol] + H2O [cytosol] + Glycine betaine [extracellular space] → ADP [cytosol] + Glycine betaine [cytosol] + H+ [cytosol] + Phosphate [cytosol]. Glycine betaine transport via ABC system, encoded by (WP_066393666.1 and WP_066393673.1) or (WP_066387689.1 and WP_066387692.1 and WP_084797704.1).
- Glycine betaine [extracellular space] + H+ [extracellular space] ⇌ Glycine betaine [cytosol] + H+ [cytosol]. Glycine betaine transport via proton symport, reversible, encoded by WP_066390834.1.
- ATP [cytosol] + H2O [cytosol] + Glycerol 3-phosphate [extracellular space] → ADP [cytosol] + Glycerol 3-phosphate [cytosol] + H+ [cytosol] + Phosphate [cytosol]. Sn-Glycerol 3-phosphate transport via ABC system (EC 3.6.3.20), encoded by WP_066387912.1 and WP_066388102.1 and WP_066388121.1.
- H+ [periplasm] + Hexadecanoate (n-C16:0) [periplasm] → H+ [cytosol] + Hexadecanoate (n-C16:0) [cytosol]. Hexadecanoate transport via proton symport, encoded by WP_066383388.1.
- ATP [cytosol] + H2O [cytosol] + Hexanesulfonate [extracellular space] → ADP [cytosol] + H+ [cytosol] + Phosphate [cytosol] + Hexanesulfonate [cytosol]. Hexanesulfonate transport via ABC system, encoded by WP_066383584.1 and WP_066383586.1 and WP_066401178.1.
- Hg2+ [extracellular space] ⇌ Hg2+ [cytosol]. Mercury transport, encoded by WP_066385395.1.
- H+ [extracellular space] + L-Histidine [extracellular space] ⇌ H+ [cytosol] + L-Histidine [cytosol]. L histidine reversible transport via proton symport, encoded by WP_066386143.1 or WP_066390752.1.
- ATP [cytosol] + H2O [cytosol] + L-Isoleucine [extracellular space] → ADP [cytosol] + H+ [cytosol] + L-Isoleucine [cytosol] + Phosphate [cytosol]. L-isoleucine transport via ABC system, encoded by WP_066389732.1 and WP_066389733.1 and WP_066389735.1 and WP_066389743.1 and WP_066389746.1.
- H+ [extracellular space] + L-Isoleucine [extracellular space] ⇌ H+ [cytosol] + L-Isoleucine [cytosol]. L isoleucine reversible transport via proton symport, encoded by WP_066383614.1 or WP_066397713.1.
- H+ [extracellular space] + Inosine [extracellular space] → H+ [cytosol] + Inosine [cytosol]. Inosine transport in via proton symport, encoded by WP_066383409.1.
- Potassium [extracellular space] → Potassium [cytosol]. Potassium transport via uniport (facilitated diffusion), encoded by WP_066400861.1.
- Phosphoenolpyruvate [cytosol] + Lactose [extracellular space] → Pyruvate [cytosol] + Lactose-6-phosphate [cytosol]. Lactose transport via PEP:Pyr PTS, no gene assigned.
- ATP [cytosol] + H2O [cytosol] + Lactose [extracellular space] → ADP [cytosol] + H+ [cytosol] + Lactose [cytosol] + Phosphate [cytosol]. Lactose transport via ABC system (import), encoded by WP_066391447.1 and WP_066391449.1 and WP_066401000.1.
- ATP [cytosol] + H2O [cytosol] + L-Leucine [extracellular space] → ADP [cytosol] + H+ [cytosol] + L-Leucine [cytosol] + Phosphate [cytosol]. L-leucine transport via ABC system, encoded by WP_066389732.1 and WP_066389733.1 and WP_066389735.1 and WP_066389743.1 and WP_066389746.1.
- H+ [extracellular space] + L-Leucine [extracellular space] ⇌ H+ [cytosol] + L-Leucine [cytosol]. L leucine reversible transport via proton symport, encoded by WP_066383614.1 or WP_066397713.1.
- L-Lysine [cytosol] + H+ [extracellular space] → H+ [cytosol] + L-Lysine [extracellular space]. L lysine transport out via proton antiport reversible, encoded by WP_066392871.1 or WP_066396562.1.
- H+ [extracellular space] + D-Malate [extracellular space] → H+ [cytosol] + D-Malate [cytosol]. D malate transport in via proton symport, no gene assigned.
- L-Lactate [cytosol] + Sodium [cytosol] + 2 H+ [extracellular space] + L-Malate [extracellular space] → 2 H+ [cytosol] + L-Malate [cytosol] + L-Lactate [extracellular space] + Sodium [extracellular space]. Malate HNa lactate antiporter, encoded by WP_066391543.1.
- H+ [extracellular space] + L-Malate [extracellular space] ⇌ H+ [cytosol] + L-Malate [cytosol]. L malate reversible transport via proton symport, encoded by WP_066397491.1.
- ATP [cytosol] + H2O [cytosol] + Maltose [extracellular space] → ADP [cytosol] + H+ [cytosol] + Maltose [cytosol] + Phosphate [cytosol]. Maltose transport via ABC system (EC 3.6.3.19), encoded by WP_066393180.1 and WP_066393183.1 and WP_066393187.1.
- ATP [cytosol] + H2O [cytosol] + Maltoheptaose [extracellular space] → ADP [cytosol] + H+ [cytosol] + Maltoheptaose [cytosol] + Phosphate [cytosol]. MALTHPabc, no gene assigned.
- ATP [cytosol] + H2O [cytosol] + L-Methionine [extracellular space] → ADP [cytosol] + H+ [cytosol] + L-Methionine [cytosol] + Phosphate [cytosol]. L-methionine transport via ABC system, encoded by WP_066386858.1 and WP_066386860.1 and WP_066386868.1.
- ATP [cytosol] + H2O [cytosol] + L Methionine S oxide [extracellular space] → ADP [cytosol] + H+ [cytosol] + Phosphate [cytosol] + L Methionine S oxide [cytosol]. L methionine S oxide transport via ABC system, encoded by WP_066386858.1 and WP_066386860.1 and WP_066386868.1.
- ATP [cytosol] + H2O [cytosol] + L methionine R oxide [extracellular space] → ADP [cytosol] + H+ [cytosol] + Phosphate [cytosol] + L methionine R oxide [cytosol]. L methionine R oxide transport via ABC system, encoded by WP_066386858.1 and WP_066386860.1 and WP_066386868.1.
- ATP [cytosol] + H2O [cytosol] + Magnesium [extracellular space] → ADP [cytosol] + H+ [cytosol] + Magnesium [cytosol] + Phosphate [cytosol]. Magnesium transport via ABC system (EC 3.6.3.2), encoded by WP_066386633.1.
- Magnesium [extracellular space] → Magnesium [cytosol]. Magnesium transport in/out via permease (no H+), encoded by WP_066390475.1 or WP_066397193.1 or WP_084797809.1.
- ATP [cytosol] + H2O [cytosol] + Mn2+ [extracellular space] → ADP [cytosol] + H+ [cytosol] + Mn2+ [cytosol] + Phosphate [cytosol]. Manganese transport via ABC system (EC 3.6.3.35), encoded by WP_066386232.1 or (WP_066385549.1 and WP_066385551.1).
- Phosphoenolpyruvate [cytosol] + D-Mannitol [extracellular space] → D-Mannitol 1-phosphate [cytosol] + Pyruvate [cytosol]. Mannitol transport via PEP:Pyr PTS, no gene assigned.
- H+ [extracellular space] + Mn2+ [extracellular space] → H+ [cytosol] + Mn2+ [cytosol]. Manganese transport in via proton symport, encoded by WP_066397018.1.
- ATP [cytosol] + H2O [cytosol] + Molybdate [extracellular space] → ADP [cytosol] + H+ [cytosol] + Molybdate [cytosol] + Phosphate [cytosol]. Molybdate transport via ABC system (EC 3.6.3.29), encoded by WP_066389894.1 and WP_066389896.1 and WP_084798074.1.
- ATP [cytosol] + H2O [cytosol] + Methanesulfonate [extracellular space] → ADP [cytosol] + H+ [cytosol] + Methanesulfonate [cytosol] + Phosphate [cytosol]. Methanesulfonate transport via ABC system, encoded by WP_066383584.1 and WP_066383586.1 and WP_066401178.1.
- Sodium [cytosol] + 2 H+ [extracellular space] → 2 H+ [cytosol] + Sodium [extracellular space]. Sodium proton antiporter (H:NA is 2), encoded by WP_066398844.1.
- H+ [periplasm] + Ammonium [periplasm] → H+ [cytosol] + Ammonium [cytosol]. Ammonia ireversible transport (periplasm), encoded by WP_066399225.1.
- Nitrite [cytosol] + H+ [extracellular space] → H+ [cytosol] + Nitrite [extracellular space]. Nitrite transport out via proton antiport, encoded by WP_066384359.1.
- H+ [extracellular space] + L-Phenylalanine [extracellular space] ⇌ H+ [cytosol] + L-Phenylalanine [cytosol]. L phenylalanine reversible transport via proton symport, encoded by WP_066386143.1 or WP_066386645.1.
- ATP [cytosol] + H2O [cytosol] + Phosphate [extracellular space] → ADP [cytosol] + H+ [cytosol] + 2 Phosphate [cytosol]. Phosphate transport via ABC system (EC 3.6.3.27), encoded by WP_066393819.1 or (WP_066385518.1 and WP_066385521.1 and WP_066385527.1 and WP_066385528.1 and WP_066385530.1).
- 3 Sodium [extracellular space] + Phosphate [extracellular space] → 3 Sodium [cytosol] + Phosphate [cytosol]. Phosphate transport in/out via three Na+ symporter, encoded by WP_066385624.1 or WP_084797962.1.
- ATP [cytosol] + H2O [cytosol] + L-Proline [extracellular space] → ADP [cytosol] + H+ [cytosol] + Phosphate [cytosol] + L-Proline [cytosol]. L-proline transport via ABC system, encoded by WP_066393666.1 and WP_066393673.1.
- H+ [extracellular space] + O-Phospho-L-serine [extracellular space] ⇌ H+ [cytosol] + O-Phospho-L-serine [cytosol]. O Phospho L serine transport in via proton symport, no gene assigned.
- H+ [extracellular space] + Riboflavin [extracellular space] → H+ [cytosol] + Riboflavin [cytosol]. Riboflavin transport in via proton symport, encoded by WP_066385123.1.
- H+ [extracellular space] + L-Serine [extracellular space] ⇌ H+ [cytosol] + L-Serine [cytosol]. L serine reversible transport via proton symport, encoded by WP_066383515.1 or WP_066386143.1.
- H+ [extracellular space] + Sulfate [extracellular space] → H+ [cytosol] + Sulfate [cytosol]. Sulfate transport in via proton symport, encoded by WP_066390301.1 or WP_066396972.1 or WP_066397594.1.
- ATP [cytosol] + H2O [cytosol] + Spermidine [extracellular space] → ADP [cytosol] + H+ [cytosol] + Phosphate [cytosol] + Spermidine [cytosol]. Spermidine transport via ABC system (EC 3.6.3.31), encoded by WP_066393096.1 and WP_066393099.1 and WP_066393101.1 and WP_066393105.1.
- Sulfur [extracellular space] ⇌ Sulfur [cytosol]. Sulfur diffusion, spontaneous (no gene).
- Phosphoenolpyruvate [cytosol] + Sucrose [extracellular space] → Pyruvate [cytosol] + Sucrose 6-phosphate [cytosol]. Sucrose transport via PEP:Pyr PTS, encoded by (WP_066387848.1 and WP_066395406.1 and WP_066401072.1) or (WP_066393134.1 and WP_066395406.1 and WP_066401072.1).
- Succinate [cytosol] + L-tartrate [extracellular space] ⇌ L-tartrate [cytosol] + Succinate [extracellular space]. Tartrate/succinate antiporter, no gene assigned.
- ATP [cytosol] + H2O [cytosol] + Taurine [extracellular space] → ADP [cytosol] + H+ [cytosol] + Phosphate [cytosol] + Taurine [cytosol]. Taurine transport via ABC system (EC 3.6.3.36), encoded by WP_066383584.1 and WP_066383586.1 and WP_066401178.1.
- H+ [extracellular space] + Thymidine [extracellular space] → H+ [cytosol] + Thymidine [cytosol]. Thymidine transport in via proton symport, encoded by WP_066388550.1.
- H+ [extracellular space] + L-Threonine [extracellular space] ⇌ H+ [cytosol] + L-Threonine [cytosol]. L threonine reversible transport via proton symport, encoded by WP_066393334.1.
- Phosphoenolpyruvate [cytosol] + Trehalose [extracellular space] → Pyruvate [cytosol] + Alpha,alpha'-Trehalose 6-phosphate [cytosol]. Trehalose transport via PEP:Pyr PTS (EC 2.7.1.69), encoded by WP_066393134.1 and WP_066395406.1 and WP_066401072.1.
- H+ [extracellular space] + L-Tryptophan [extracellular space] ⇌ H+ [cytosol] + L-Tryptophan [cytosol]. L tryptophan reversible transport via proton symport, encoded by WP_066386143.1 or WP_066394688.1.
- H+ [extracellular space] + L-Tyrosine [extracellular space] ⇌ H+ [cytosol] + L-Tyrosine [cytosol]. L tyrosine reversible transport via proton symport, encoded by WP_066386143.1 or WP_066386645.1.
- H+ [extracellular space] + Uracil [extracellular space] → H+ [cytosol] + Uracil [cytosol]. Uracil transport in via proton symport, encoded by WP_066395851.1 or WP_066398827.1.
- H+ [extracellular space] + Urate [extracellular space] ⇌ H+ [cytosol] + Urate [cytosol]. Urate permease, encoded by WP_066398366.1 or WP_066398531.1.
- ATP [cytosol] + H2O [cytosol] + L-Valine [extracellular space] → ADP [cytosol] + H+ [cytosol] + Phosphate [cytosol] + L-Valine [cytosol]. L-valine transport via ABC system, encoded by WP_066389732.1 and WP_066389733.1 and WP_066389735.1 and WP_066389743.1 and WP_066389746.1.
- H+ [extracellular space] + L-Valine [extracellular space] ⇌ H+ [cytosol] + L-Valine [cytosol]. L valine reversible transport via proton symport, encoded by WP_066383614.1 or WP_066397713.1.
- H+ [extracellular space] + Xanthine [extracellular space] → H+ [cytosol] + Xanthine [cytosol]. Xanthine transport in via proton symport, encoded by WP_066384004.1 or WP_066398366.1 or WP_066398531.1.
- H+ [extracellular space] + D-Xylose [extracellular space] → H+ [cytosol] + D-Xylose [cytosol]. D-xylose transport in via proton symport, encoded by WP_066393636.1 or WP_084798075.1.
- ATP [cytosol] + Calcium [cytosol] + H2O [cytosol] → ADP [cytosol] + H+ [cytosol] + Phosphate [cytosol] + Calcium [extracellular space]. Calcium efflux  via ABC system (EC 3.6.3, 3.6.3.8), encoded by WP_066395883.1.
- Calcium [cytosol] + H+ [extracellular space] ⇌ H+ [cytosol] + Calcium [extracellular space]. Calcium transport inout via proton antiporter, encoded by WP_066393643.1.
- Calcium [extracellular space] + Citrate [extracellular space] + H+ [extracellular space] → Calcium [cytosol] + Citrate [cytosol] + H+ [cytosol]. Citrate transport in via Ca complex, encoded by WP_066400535.1.
- ATP [cytosol] + H2O [cytosol] + D-Ribose [extracellular space] → ADP [cytosol] + H+ [cytosol] + Phosphate [cytosol] + D-Ribose [cytosol]. D-ribose transport via ABC system (EC 3.6.3.17), encoded by WP_066386467.1 and WP_066386471.1 and WP_066386483.1 and WP_066390207.1.
- ATP [cytosol] + H2O [cytosol] + D-Ribose [cytosol] → ADP [cytosol] + H+ [cytosol] + Phosphate [cytosol] + D-Ribose [extracellular space]. D ribose transport out via ABC system, encoded by WP_066386467.1 and WP_066386471.1 and WP_066386483.1 and WP_066390207.1.
- Zinc [cytosol] + H+ [extracellular space] + Potassium [extracellular space] → H+ [cytosol] + Potassium [cytosol] + Zinc [extracellular space]. Zinc transport out via antiport, encoded by WP_066387370.1.
- ATP [cytosol] + H2O [cytosol] + Zinc [extracellular space] → ADP [cytosol] + H+ [cytosol] + Phosphate [cytosol] + Zinc [cytosol]. Zinc transport via ABC system (EC 3.6.3.5), encoded by WP_066386232.1 or (WP_066385549.1 and WP_066385551.1).

Genes: WP_066391254.1, WP_066383409.1, WP_066385832.1, WP_066386143.1, WP_066386645.1, WP_066389732.1, WP_066389733.1, WP_066389735.1, WP_066389743.1, WP_066389746.1, WP_066391464.1, WP_066387912.1, WP_084797866.1, WP_066393636.1, WP_066399128.1, WP_066392582.1, WP_066383584.1, WP_066383586.1, WP_066401178.1, WP_066395883.1, WP_066393643.1, WP_066393630.1, WP_084797987.1, WP_066387370.1, WP_066393666.1, WP_066393673.1, WP_066400535.1, WP_066387950.1, WP_066387952.1, WP_066390154.1, WP_066390156.1, WP_066390158.1, WP_066389804.1, WP_066390659.1, WP_066385394.1, WP_066388550.1, WP_066383515.1, WP_066386929.1, WP_066391315.1, WP_066397118.1, WP_066397071.1, WP_066397072.1, WP_066397081.1, WP_066397089.1, WP_066383707.1, WP_066385915.1, WP_066389900.1, WP_066394512.1, WP_066398130.1, WP_066398139.1, WP_066401152.1, WP_066393503.1, WP_066400115.1, WP_066401043.1, WP_066391942.1, WP_066391947.1, WP_066391955.1, WP_066397491.1, WP_066388880.1, WP_066399324.1, WP_066391820.1, WP_066391247.1, WP_066395406.1, WP_066401072.1, WP_066386985.1, WP_066386996.1, WP_084798040.1, WP_066389854.1, WP_066392813.1, WP_066401158.1, WP_066393295.1, WP_066393297.1, WP_066388504.1, WP_066392960.1, WP_066391345.1, WP_066387689.1, WP_066387692.1, WP_084797704.1, WP_066390834.1, WP_066388102.1, WP_066388121.1, WP_066383388.1, WP_066385395.1, WP_066390752.1, WP_066383614.1, WP_066397713.1, WP_066400861.1, WP_066391447.1, WP_066391449.1, WP_066401000.1, WP_066392871.1, WP_066396562.1, WP_066391543.1, WP_066393180.1, WP_066393183.1, WP_066393187.1, WP_066386858.1, WP_066386860.1, WP_066386868.1, WP_066386633.1, WP_066390475.1, WP_066397193.1, WP_084797809.1, WP_066386232.1, WP_066385549.1, WP_066385551.1, WP_066397018.1, WP_066389894.1, WP_066389896.1, WP_084798074.1, WP_066398844.1, WP_066399225.1, WP_066384359.1, WP_066393819.1, WP_066385518.1, WP_066385521.1, WP_066385527.1, WP_066385528.1, WP_066385530.1, WP_066385624.1, WP_084797962.1, WP_066386467.1, WP_066386471.1, WP_066386483.1, WP_066390207.1, WP_066385123.1, WP_066390301.1, WP_066396972.1, WP_066397594.1, WP_066393096.1, WP_066393099.1, WP_066393101.1, WP_066393105.1, WP_066387848.1, WP_066393134.1, WP_066393334.1, WP_066394688.1, WP_066395851.1, WP_066398827.1, WP_066398366.1, WP_066398531.1, WP_066384004.1, WP_084798075.1